AGORA2 Clostridium botulinum A3 str Loch Maree: Tryptophan metabolism
Organism: Clostridium botulinum A3 str Loch Maree
14 reactions and 16 genes.

- 3-hydroxy-L-kynurenine + H+ -> 3-Hydroxykynurenamine + CO2 in the cytosol. 3-Hydroxykynurenamine Decarboxy-Lyase (EC 1.1.1.59), encoded by WP_012343074.1.
- (5-hydroxyindol-3-yl)acetaldehyde + H2O + O2 -> 5-Hydroxyindoleacetate + Hydrogen peroxide + H+ in the cytosol. 5-Hydroxyindoleacetaldehyde:Oxygen Oxidoreductase (EC 1.2.3.1), encoded by WP_012343724.1 or WP_012343387.1.
- 2 Acetyl-CoA <-> Acetoacetyl-CoA + CoA in the cytosol. Acetyl Coenzyme A C-Acetyltransferase (EC 2.3.1.9), encoded by CLK_RS16025 or WP_012342170.1.
- 2-aminomuconate(2-) + H2O + H+ + NADPH -> 2-oxoadipate(2-) + NADP+ + Ammonium in the cytosol. 2-Aminomuconate Reductase (EC 1.5.1.-), encoded by WP_012344994.1.
- 5-(beta-Formylethyl)-4,6-dihydroxypicolinate + H2O + NADP+ <-> 5-(beta-Carboxyethyl)-4,6-dihydroxypicolinate + 2 H+ + NADPH in the cytosol. 5-(2-Formylethyl)-4,6-dihydroxypicolinate: NADP+ Oxidoreductase, encoded by CLK_RS15775 or WP_012342578.1.
- 5-(beta-Formylethyl)-4,6-dihydroxypicolinate + H2O + NAD+ <-> 5-(beta-Carboxyethyl)-4,6-dihydroxypicolinate + 2 H+ + NADH in the cytosol. 5-(2-Formylethyl)-4,6-dihydroxypicolinate: NAD+ Oxidoreductase, encoded by WP_012342578.1 or CLK_RS15775.
- 3-hydroxyanthranilate <-> 2-Aminophenol + CO2 in the cytosol. 3-Hydroxyanthranilate carboxylyase, encoded by WP_012343074.1.
- 3-Hydroxy-L-glutamate + H+ <-> 4-Amino-3-hydroxybutanoate + CO2 in the cytosol. 3-Hydroxy-L-glutamate 1-carboxy-lyase, encoded by WP_012342154.1 or CLK_RS04610.
- 2 3-hydroxyanthranilate + 4 O2 -> Cinnavalininate + 2 Hydrogen peroxide + 4 H+ + 2 superoxide in the cytosol. Catalase (EC 1.11.1.6), encoded by WP_012342243.1 or CLK_RS14310.
- C-(3-Indolyl)-glycerol 3-phosphate <-> Glyceraldehyde 3-phosphate + Indole in the cytosol. (1S,2R)-1-C-(indol-3-yl)glycerol 3-phosphate (EC 4.2.1.20), encoded by CLK_RS04985 or WP_012291504.1.
- H2O + L-tryptophan <-> Indole + Ammonium + Pyruvate in the cytosol. Tryptophanase (L-tryptophan) (EC 4.1.99.1), no gene assigned.
- Indole + L-serine -> H2O + L-tryptophan in the cytosol. tryptophan synthase (indole) (EC 4.2.1.122, 4.2.1.20), encoded by CLK_RS04985 or WP_012291504.1.
- H+ + L-tryptophan -> CO2 + Tryptamine in the cytosol. L-Tryptophan Decarboxy-Lyase (EC 4.1.1.28), encoded by CLK_RS01385.
- O2 + L-tryptophan -> CO2 + H2O + Indole-3-acetamide in the cytosol. Tryptophan 2-monooxygenase (EC 1.13.12.3), encoded by CLK_RS06355.

Genes: WP_012343074.1, WP_012343724.1, WP_012343387.1, CLK_RS16025, WP_012342170.1, WP_012344994.1, CLK_RS15775, WP_012342578.1, WP_012342154.1, CLK_RS04610, WP_012342243.1, CLK_RS14310, CLK_RS01385, CLK_RS06355, CLK_RS04985, WP_012291504.1